# RNA processing > mRNA silencing > miRNA pathway > miRNA biogenesis > DCL1-HYL1 miRNA biogenesis complex > component HYL1

Organism: Zea mays
Source: MapMan bin assignment (MapMan store resource 537)

Genes assigned to this bin (1):
- LOC100284085 (uncharacterized LOC100284085)

Identifier: 16.5.2.1.1.2
Parent bin: RNA processing > mRNA silencing > miRNA pathway > miRNA biogenesis > DCL1-HYL1 miRNA biogenesis complex
